Alanine and Aspartate Metabolism in Patulibacter americanus DSM 16676
Subsystem of EMBL GEMs Patulibacter americanus DSM 16676, a genome-scale metabolic model of Patulibacter americanus DSM 16676. It holds 7 reactions and 7 genes.
The model file names no subsystems; reactions are grouped by the subsystem or pathway that their identifiers have in BiGG, VMH, KEGG or MetaCyc, so a group may be only a fragment of its pathway.

1. Alanine racemase, EC 5.1.1.1
   L-Alanine <=> D-Alanine  (cytosol)
   Genes: WP_022927683.1

2. D-Amino acid dehydrogenase, EC 1.4.99.1
   D-Alanine + Flavin adenine dinucleotide oxidized + H2O => Flavin adenine dinucleotide reduced + Ammonium + Pyruvate  (cytosol)
   Genes: WP_022929334.1

3. E L-alanine-alpha-keto acid aminotransferase, EC 2.6.1.12
   L-Alanine + Oxaloacetate <=> L-Aspartate + Pyruvate  (cytosol)
   Genes: WP_022930318.1

4. Asparagine synthase (glutamine-hydrolysing), EC 6.3.5.4
   L-Aspartate + ATP + L-Glutamine + H2O => AMP + L-Asparagine + L-Glutamate + H+ + Diphosphate  (cytosol)
   Genes: WP_022929281.1

5. L-asparaginase, EC 3.5.1.38
   L-Asparagine + H2O => L-Aspartate + Ammonium  (cytosol)
   Genes: WP_084629850.1

6. L-aspartate oxidase, EC 1.4.3.2
   L-Aspartate + H2O + O2 => Hydrogen peroxide + Ammonium + Oxaloacetate  (cytosol)
   Genes: WP_022927663.1

7. Aspartate transaminase, EC 2.6.1.1
   2-Oxoglutarate + L-Aspartate <=> L-Glutamate + Oxaloacetate  (cytosol)
   Genes: WP_022928574.1

Genes: WP_022927683.1, WP_084629850.1, WP_022929281.1, WP_022927663.1, WP_022928574.1, WP_022930318.1, WP_022929334.1